Glycine biosynthesis in Amycolatopsis xylanica

Class: Amino-acid biosynthesis. Proteins placed by automatic annotation (unreviewed entries).

Sub-pathway: glycine from L-serine
Step 1 of 1: glycine hydroxymethyltransferase (EC 2.1.2.1). Genes: glyA (SAMN05421504_102377, A0A1H2Z4W3), glyA (SAMN05421504_1109, A0A1H3QQN9)
  (6R)-5,10-methylene-5,6,7,8-tetrahydrofolate + glycine + H2O = (6S)-5,6,7,8-tetrahydrofolate + L-serine [RHEA:15481]
